Protein biosynthesis > ribosome biogenesis > small ribosomal subunit (SSU) > SSU processome > pre-40S ribosomal subunit nuclear assembly > MPP10 module > assembly factor (Imp3)
Triticum turgidum, MapMan bin assignment (PLAZA 5.0)

Identifier: 17.1.3.2.1.1.1
Parent bin: Protein biosynthesis > ribosome biogenesis > small ribosomal subunit (SSU) > SSU processome > pre-40S ribosomal subunit nuclear assembly > MPP10 module

Genes assigned to this bin (1):
- TRITD2Av1G269660
